MapMan bin: Multi-process regulation > phosphatidylinositol and inositol phosphate system > phosphatidylinositol 3,5-bisphosphate signalling
Species: Chenopodium quinoa
Database: MapMan bin assignment (MapMan store resource 546)
Identifier: 27.6.3
Parent bin: Multi-process regulation > phosphatidylinositol and inositol phosphate system
Child terms with annotated genes: Multi-process regulation > phosphatidylinositol and inositol phosphate system > phosphatidylinositol 3,5-bisphosphate signalling > phosphatidylinositol 3-phosphate 5-kinase (FAB1) (8); Multi-process regulation > phosphatidylinositol and inositol phosphate system > phosphatidylinositol 3,5-bisphosphate signalling > phosphatidylinositol 3,5-bisphosphate biosynthesis scaffold protein (VAC14) (2); Multi-process regulation > phosphatidylinositol and inositol phosphate system > phosphatidylinositol 3,5-bisphosphate signalling > phosphatidylinositol 3,5-bisphosphate 5-phosphatase (SAC1) (2); Multi-process regulation > phosphatidylinositol and inositol phosphate system > phosphatidylinositol 3,5-bisphosphate signalling > phosphoinositide signalling effector (PCaP) (2)

Multi-process regulation > phosphatidylinositol and inositol phosphate system > phosphatidylinositol 3,5-bisphosphate signalling > phosphatidylinositol 3-phosphate 5-kinase (FAB1) (8):
aur62004679-ra, aur62014205-ra, aur62025619-ra, aur62041231-ra, aur62025333-ra, aur62001410-ra, aur62028328-ra, aur62023597-ra

Multi-process regulation > phosphatidylinositol and inositol phosphate system > phosphatidylinositol 3,5-bisphosphate signalling > phosphatidylinositol 3,5-bisphosphate biosynthesis scaffold protein (VAC14) (2):
- aur62014245-ra
- aur62038470-ra

Multi-process regulation > phosphatidylinositol and inositol phosphate system > phosphatidylinositol 3,5-bisphosphate signalling > phosphatidylinositol 3,5-bisphosphate 5-phosphatase (SAC1) (2):
aur62004617-ra aur62022644-ra

Multi-process regulation > phosphatidylinositol and inositol phosphate system > phosphatidylinositol 3,5-bisphosphate signalling > phosphoinositide signalling effector (PCaP) (2):
- aur62040985-ra
- aur62042105-ra
